Organism: Homo sapiens
Evidence: text mining, prediction, high-throughput screens or automatic expansion of pathway diagrams; not curated as such by hand

Text-mined or predicted regulation:
1. RARA (Retinoic acid receptor alpha) induces transcription of [this gene product] [ExTRI; PMID 23613978]
2. Transcription factors without a cited paper, each regulates transcription of [this gene product]: STAT1 [PAZAR, DoRothEA confidence D]

Target: CSN3
Identifier: P07498
Protein name: Kappa-casein